Butanoate metabolism in Bacillus thuringiensis ERR2230164
Subsystem of AGORA2 Bacillus thuringiensis ERR2230164, a genome-scale metabolic model of Bacillus thuringiensis ERR2230164, version 2.01. It holds 12 reactions and 19 genes.

- Acetoacetyl-CoA + Acetate <-> Acetoacetate + Acetyl-CoA in the cytosol. Acetyl-CoA:acetoacetyl-CoA transferase, reversible (EC 2.8.3.8), encoded by ERR2230164.contigs.RAST.CDS.4445 and ERR2230164.contigs.RAST.CDS.4444. MetaNetX MNXR340.
- (R)-3-hydroxybutyrate + Nicotinamide adenine dinucleotide <-> Acetoacetate + proton + Nicotinamide adenine dinucleotide - reduced in the cytosol. (R)-3-Hydroxybutanoate:NAD+ oxidoreductase (EC 1.1.1.30), encoded by ERR2230164.contigs.RAST.CDS.3868. MetaNetX MNXR943.
- (R)-Acetoin + Coenzyme A + Nicotinamide adenine dinucleotide <-> Acetaldehyde + Acetyl-CoA + proton + Nicotinamide adenine dinucleotide - reduced in the cytosol. acetoin dehydrogenase complex (EC 2.3.1.190), encoded by ERR2230164.contigs.RAST.CDS.6648 and ERR2230164.contigs.RAST.CDS.6649 and ERR2230164.contigs.RAST.CDS.6650 and ERR2230164.contigs.RAST.CDS.6651. MetaNetX MNXR9077.
- Acetate + Butanoyl-CoA <-> Acetyl-CoA + Butyrate in the cytosol. Acetyl-CoA:butyrate-CoA transferase, reversible (EC 2.8.3.8), encoded by ERR2230164.contigs.RAST.CDS.4444 and ERR2230164.contigs.RAST.CDS.4445. MetaNetX MNXR980.
- ATP + Butyrate <-> ADP + Butanoyl phosphate in the cytosol. Butyrate kinase, reversible (EC 2.7.2.7), encoded by ERR2230164.contigs.RAST.CDS.5729. MetaNetX MNXR6040.
- (S)-2-Acetolactate + proton -> (R)-Acetoin + Carbon dioxide in the cytosol. acetolactate decarboxylase (EC 4.1.1.5), encoded by ERR2230164.contigs.RAST.CDS.6511. MetaNetX MNXR79588.
- R R 2 3 Butanediol + Nicotinamide adenine dinucleotide <-> (R)-Acetoin + proton + Nicotinamide adenine dinucleotide - reduced in the cytosol. R R butanediol dehydrogenase (EC 1.1.1.4), encoded by ERR2230164.contigs.RAST.CDS.4060. MetaNetX MNXR79587.
- Hydroxymethylglutaryl-CoA -> Acetoacetate + Acetyl-CoA in the cytosol. Hydroxymethylglutaryl-CoA lyase (EC 4.1.3.4), encoded by ERR2230164.contigs.RAST.CDS.669. MetaNetX MNXR2984.
- Acetoacetyl-CoA + proton + Nicotinamide adenine dinucleotide phosphate - reduced -> (S)-3-hydroxybutanoyl-CoA(4-) + Nicotinamide adenine dinucleotide phosphate in the cytosol. acetoacetyl-CoA reductase reversible, encoded by ERR2230164.contigs.RAST.CDS.1546.
- (S,S)-2,3-Butanediol + Nicotinamide adenine dinucleotide <-> (S)-Acetoin + proton + Nicotinamide adenine dinucleotide - reduced in the cytosol. (S,S)-Butane-2,3-diol:NAD+ oxidoreductase (EC 1.1.1.76), encoded by ERR2230164.contigs.RAST.CDS.4060. MetaNetX MNXR7182.
- crotonoyl-CoA(4-) + proton + Nicotinamide adenine dinucleotide - reduced <-> Butanoyl-CoA + Nicotinamide adenine dinucleotide in the cytosol. acyl-CoA dehydrogenase (butanoyl-CoA) (EC 1.3.8.1), encoded by ERR2230164.contigs.RAST.CDS.2995 or ERR2230164.contigs.RAST.CDS.5125 or ERR2230164.contigs.RAST.CDS.2608 or ERR2230164.contigs.RAST.CDS.1548 or ERR2230164.contigs.RAST.CDS.1547 or ERR2230164.contigs.RAST.CDS.1912. MetaNetX MNXR410.
- Butanoyl-CoA + Flavin adenine dinucleotide oxidized -> crotonoyl-CoA(4-) + Flavin adenine dinucleotide reduced in the cytosol. acyl-CoA dehydrogenase (butanoyl-CoA), encoded by ERR2230164.contigs.RAST.CDS.666.

Genes: ERR2230164.contigs.RAST.CDS.4445, ERR2230164.contigs.RAST.CDS.4444, ERR2230164.contigs.RAST.CDS.6511, ERR2230164.contigs.RAST.CDS.2995, ERR2230164.contigs.RAST.CDS.5125, ERR2230164.contigs.RAST.CDS.2608, ERR2230164.contigs.RAST.CDS.1548, ERR2230164.contigs.RAST.CDS.1547, ERR2230164.contigs.RAST.CDS.1912, ERR2230164.contigs.RAST.CDS.666, ERR2230164.contigs.RAST.CDS.6648, ERR2230164.contigs.RAST.CDS.6649, ERR2230164.contigs.RAST.CDS.6650, ERR2230164.contigs.RAST.CDS.6651, ERR2230164.contigs.RAST.CDS.3868, ERR2230164.contigs.RAST.CDS.4060, ERR2230164.contigs.RAST.CDS.5729, ERR2230164.contigs.RAST.CDS.669, ERR2230164.contigs.RAST.CDS.1546